Styrene degradation - Limnohabitans sp. 63ED37-2
KEGG pathway lih00643
Organism: Limnohabitans sp. 63ED37-2 (Prokaryotes > Bacteria > Betaproteobacteria > Limnohabitans)
The steps and any description are KEGG's general ones. This genome's genes are matched to them by orthology.
Class: Metabolism > Xenobiotics biodegradation and metabolism

[Reactions]
- 4-Fumarylacetoacetate => Fumarate + Acetoacetate. Acetoacetate + Fumarate <=> 4-Fumarylacetoacetate + H2O (R01364, EC 3.7.1.2). Catalysed by fumarylacetoacetate (FAA) hydrolase: L63ED372_02751.
- Acrylonitrile => Acrylamide. Acrylamide <=> Acrylonitrile + H2O (R05379, EC 4.2.1.84). Catalysed by nitrile hydratase subunit alpha: nhhA (L63ED372_00221); nitrile hydratase subunit beta: nthB (L63ED372_00222).
- Acrylamide => Acrylic acid. Acrylic acid + Ammonia <=> Acrylamide + H2O (R05551, EC 3.5.1.4). Catalysed by amidase: aam_1 (L63ED372_00089), aam_3 (L63ED372_00194), nylA (L63ED372_00859).
- Phenylacetonitrile => 2-Phenylacetamide. Phenylacetonitrile + H2O <=> 2-Phenylacetamide (R07854, EC 4.2.1.84). Catalysed by nitrile hydratase subunit alpha: nhhA; nitrile hydratase subunit beta: nthB.
- 2-Phenylacetamide => Phenylacetic acid. 2-Phenylacetamide + H2O <=> Phenylacetic acid + Ammonia (R02540, EC 3.5.1.4). Catalysed by amidase: aam_1, aam_3, nylA.
